Organism: Actinomadura litoris. Proteins placed by automatic annotation (unreviewed entries).

Sub-pathway: sulfite from sulfate
Step 2 of 3: adenylyl-sulfate kinase (EC 2.7.1.25). Genes: cysC (GNZ18_25700, A0A7K1L6B1)
  adenosine 5'-phosphosulfate + ATP = 3'-phosphoadenylyl sulfate + ADP + H(+) [RHEA:24152]

Pathway: hydrogen sulfide biosynthesis (sulfur metabolism) in Actinomadura litoris.
